Path2Models BMID000000142190: Thiamine metabolism
Organism: Mycosphaerella graminicola (strain CBS 115943 / IPO323)
8 reactions and 4 genes.
The model assigns no subsystems; reactions are grouped by the KEGG pathway of their KEGG reaction, so a group may be only a fragment of its pathway. Arrows are two-way because the pipeline did not curate directions.

reaction | equation | compartment | EC | gene rule | PMID
ATP:thiamine-diphosphate phosphotransferase | Thiamin triphosphate + ADP ⇌ ATP + Thiamine diphosphate | intracellular | 2.7.4.15, 2.7.6.2 | MYCGRDRAFT_17404 | -
ATP:thiamine diphosphotransferase | H(+) + AMP + Thiamine diphosphate ⇌ ATP + Thiamine | intracellular | 2.7.6.2 | MYCGRDRAFT_17404 | -
Thiamin-triphosphate phosphohydrolase | Thiamin triphosphate + H2O ⇌ H(+) + Thiamine diphosphate + phosphate | intracellular | 3.6.1.28 | MYCGRDRAFT_17404 | -
L-cysteine:[ThiI] sulfurtransferase | L-cysteine zwitterion + [Enzyme]-cysteine ⇌ L-alanine zwitterion + [Enzyme]-S-sulfanylcysteine | intracellular | 2.8.1.7 | MYCGRDRAFT_67552 | -
ATP:4-methyl-5-(2-hydroxyethyl)-thiazole 2-phosphotransferase | H(+) + ADP + 4-methyl-5-(2-phosphonatooxyethyl)thiazole(2-) ⇌ ATP + 5-(2-hydroxyethyl)-4-methylthiazole | intracellular | 2.7.1.50 | MYCGRDRAFT_69865 | -
ATP:4-amino-2-methyl-5-phosphomethylpyrimidine phosphotransferase | 2-Methyl-4-amino-5-hydroxymethylpyrimidine diphosphate + ADP ⇌ ATP + 4-amino-2-methyl-5-phosphonatomethylpyrimidine(2-) | intracellular | 2.7.4.7 | MYCGRDRAFT_67878 | -
ATP:4-amino-5-hydroxymethyl-2-methylpyrimidine 5-phosphotransferase | H(+) + ADP + 4-amino-2-methyl-5-phosphonatomethylpyrimidine(2-) ⇌ ATP + 4-amino-5-hydroxymethyl-2-methylpyrimidine | intracellular | 2.7.1.49 | MYCGRDRAFT_67878 | -
2-methyl-4-amino-5-hydroxymethylpyrimidine-diphosphate:4-methyl-5-(2-phosphoethyl)-thiazole 2-methyl-4-aminopyridine-5-methenyltransferase | H(+) + 2-Methyl-4-amino-5-hydroxymethylpyrimidine diphosphate + 4-methyl-5-(2-phosphonatooxyethyl)thiazole(2-) ⇌ diphosphate(3-) + thiamine(1+) monophosphate(2-) | intracellular | 2.5.1.3 | MYCGRDRAFT_69865 | -